L-histidine degradation into L-glutamate in Cyclopterus lumpus

Class: Amino-acid degradation. Proteins placed by automatic annotation (unreviewed entries).

Sub-pathway: N-formimidoyl-L-glutamate from L-histidine
Step 1 of 3: histidine ammonia-lyase (EC 4.3.1.3). Genes: ENSCLMG00005009420.1 (A0A8C2XH44)
  L-histidine = trans-urocanate + NH4(+) [RHEA:21232]
Step 2 of 3: urocanate hydratase (EC 4.2.1.49). Genes: LOC117731025 (A0A8C3ARQ3)
  4-imidazolone-5-propanoate = trans-urocanate + H2O [RHEA:13101]
Step 3 of 3: imidazolonepropionase (EC 3.5.2.7). Genes: amdhd1 (A0A8C3ACZ9)
  4-imidazolone-5-propanoate + H2O = N-formimidoyl-L-glutamate [RHEA:23660]

Not placed at a step:
Other members. Genes: ENSCLMG00005012279.1 (A0A8C2ZBW8), LOC117731025 (A0A8C3AR41)
